One subsystem of Psteckii (Penicillium-GEMs), a genome-scale metabolic model of Penicillium steckii: 3 reactions and 3 genes.
The model file names no subsystems; reactions are grouped by the subsystem or pathway that their identifiers have in BiGG, VMH, KEGG or MetaCyc, so a group may be only a fragment of its pathway.

1. no name ENZRXN-13519
   L-glutamate + H2O + NAD+ <-> H+ + ammonium + 2-oxoglutarate + NADH  (CCO-CYTOSOL)
   Genes: PENSP13T00000002457

2. no name ENZRXN-13592
   L-alanine + 2-oxoglutarate <-> pyruvate + L-glutamate  (CCO-CYTOSOL)
   Genes: PENSP13T00000002430

3. no name ENZRXN-261
   H+ + pyruvate + NADH -> NAD+ + (R)-lactate  (CCO-CYTOSOL)
   Genes: PENSP13T00000009466

Subsystem: L-alanine degradation II (to D-lactate)